Lactococcus cremoris UC023

Carbohydrate-active enzymes of this genome, by CAZy family (locus or protein name [GenBank protein]).
Taxonomy ID: 1359
Lineage: cellular organisms; Bacteria; Bacillati; Bacillota; Bacilli; Lactobacillales; Streptococcaceae; Lactococcus
Glycoside Hydrolases (GH) in 34 proteins; GlycosylTransferases (GT) in 28 proteins; Carbohydrate Esterases (CE) in 6 proteins; Auxiliary Activitys (AA) in 1 proteins; Carbohydrate-Binding Modules (CBM) in 6 proteins

GH1 (7): LLUC023_13135 (LacG) [XJU65798.1]; LLUC023_07730 [XJU63696.1]; LLUC023_08910 [XJU63895.1]; LLUC023_08165 (fragment) [XJU63768.1]; LLUC023_02395 [XJU64965.1]; LLUC023_04330 [XJU65297.1]; LLUC023_05635 [XJU65525.1]
GH3 (2): LLUC023_02680 (fragment) [XJU65016.1]; LLUC023_02685 (fragment) [XJU65017.1]
GH5 (1): LLUC023_06630 [XJU63494.1]
GH8 (1): LLUC023_05815 [XJU65558.1]
GH11 (1): LLUC023_07960 [XJU63734.1]
GH13 (3): LLUC023_08950 (fragment) [XJU63903.1]; LLUC023_08960 [XJU63905.1]; LLUC023_08945 [XJU63902.1]
GH18+CBM5 (1): LLUC023_10475 [XJU64180.1]
GH23 (1): LLUC023_03190 [XJU65093.1]
GH25 (3): LLUC023_01160 [XJU64747.1]; LLUC023_06820 [XJU63532.1]; LLUC023_07315 [XJU63619.1]
GH25+CBM50+CBM50 (1): LLUC023_08665 [XJU63855.1]
GH31 (1): LLUC023_03815 [XJU65202.1]
GH43+CBM91 (1): LLUC023_06625 [XJU63493.1]
GH65 (1): LLUC023_08940 [XJU63901.1]
GH67 (2): LLUC023_05825 (fragment) [XJU65560.1]; LLUC023_05830 (fragment) [XJU65561.1]
GH73 (1): LLUC023_10265 [XJU64153.1]
GH73+CBM50+CBM50+CBM50 (2): LLUC023_01445 [XJU64796.1]; LLUC023_02770 [XJU65032.1]
GH77 (1): LLUC023_03645 (fragment) [XJU65171.1]
GH113 (1): LLUC023_05605 [XJU65521.1]
GH170 (2): LLUC023_06870 [XJU63540.1]; LLUC023_00900 [XJU64701.1]
GT2 (12): LLUC023_01065 [XJU64731.1]; LLUC023_11200 [XJU64308.1]; LLUC023_01085 [XJU64735.1]; LLUC023_05430 [XJU65489.1]; LLUC023_06790 [XJU63526.1]; LLUC023_00635 [XJU64658.1]; LLUC023_11155 [XJU64299.1]; LLUC023_01095 [XJU65626.1]; LLUC023_04710 [XJU65362.1]; LLUC023_01105 [XJU64738.1]; LLUC023_01110 [XJU64739.1]; LLUC023_11195 [XJU64307.1]
GT4 (4): LLUC023_11715 [XJU64406.1]; LLUC023_01130 [XJU64741.1]; LLUC023_01060 [XJU64730.1]; LLUC023_11710 [XJU64405.1]
GT11 (2): LLUC023_11185 (fragment) [XJU64305.1]; LLUC023_11180 (fragment) [XJU64304.1]
GT28 (1): LLUC023_08355 (MurG) [XJU63803.1]
GT51 (3): LLUC023_02780 [XJU65034.1]; LLUC023_11405 [XJU64348.1]; LLUC023_02210 [XJU64930.1]
GT101 (1): LLUC023_04470 [XJU65321.1]
GT111+GT8 (1): LLUC023_04925 [XJU65399.1]
GT113 (1): LLUC023_01135 [XJU64742.1]
GT119 (2): LLUC023_03495 [XJU65146.1]; LLUC023_04845 [XJU65388.1]
CE4 (3): LLUC023_05820 [XJU65559.1]; LLUC023_03570 [XJU65159.1]; LLUC023_01540 [XJU64813.1]
CE7 (1): LLUC023_05600 [XJU65520.1]
CE9 (1): LLUC023_05715 (NagA) [XJU65541.1]
CE20 (1): LLUC023_05795 (fragment) [XJU65555.1]
AA10 (1): LLUC023_10480 [XJU64181.1]
CBM34+GH13 (1): LLUC023_08965 [XJU63906.1]